Organism: Roseimaritima ulvae. Proteins placed by automatic annotation (unreviewed entries).

Sub-pathway: alpha-ribazole from 5,6-dimethylbenzimidazole
Step 1 of 2: nicotinate-nucleotide--dimethylbenzimidazole phosphoribosyltransferase (EC 2.4.2.21). Genes: cobT (UC8_01590, A0A5B9QL19)
  5,6-dimethylbenzimidazole + nicotinate beta-D-ribonucleotide = alpha-ribazole 5'-phosphate + nicotinate + H(+) [RHEA:11196]

Pathway: alpha-ribazole biosynthesis (nucleoside biosynthesis) in Roseimaritima ulvae.
